Fatty acid beta-oxidation in Mycolicibacterium rhodesiae

Class: Lipid metabolism. Proteins placed by automatic annotation (unreviewed entries).

Member: 3-hydroxyacyl-CoA dehydrogenase (EC 1.1.1.35). Genes: BST42_10610 (A0A1X0IXQ3)
  a (3S)-3-hydroxyacyl-CoA + NAD(+) = a 3-oxoacyl-CoA + NADH + H(+) [RHEA:22432]
Other members. Genes: BST42_24000 (A0A1X0IMU5)
